One subsystem of EMBL GEMs Mycobacterium neoaurum VKM Ac 1815D, a genome-scale metabolic model of Mycobacterium neoaurum VKM Ac 1815D: 5 reactions and 4 genes.
The model file names no subsystems; reactions are grouped by the subsystem or pathway that their identifiers have in BiGG, VMH, KEGG or MetaCyc, so a group may be only a fragment of its pathway.

- H2O + 2-Methylprop-2-enoyl-CoA -> (S)-3-Hydroxyisobutyryl-CoA in the cytosol. 3-hydroxyacyl-CoA dehydratase (3-hydroxyisobutyryl-CoA) (mitochondria) (EC 4.2.1.17), no gene assigned.
- H2O + Trans-2-Methylbut-2-enoyl-CoA <-> (S)-3-Hydroxy-2-methylbutyryl-CoA in the cytosol. 2 Methylprop 2 enoyl CoA  2 Methylbut 2 enoyl CoA (EC 4.2.1.17), encoded by WP_019511898.1 or MyAD_RS06070 [WP_019513957_1].
- Nicotinamide adenine dinucleotide + (S)-3-Hydroxy-2-methylbutyryl-CoA <-> H+ + Nicotinamide adenine dinucleotide - reduced + 2-Methyl-3-acetoacetyl-CoA in the cytosol. 3 hydroxyacyl CoA dehydrogenase  2 Methylacetoacetyl CoA (EC 1.1.1.35), no gene assigned.
- Coenzyme A + 2-Methyl-3-acetoacetyl-CoA -> Acetyl-CoA + Propanoyl-CoA in the cytosol. 2-Methylacetyl-CoA thiolase (EC 2.3.1.9), encoded by MyAD_RS09900 [WP_019514531_1] or MyAD_RS21155 [WP_023986168_1].
- (S)-3-Methyl-2-oxopentanoate + Coenzyme A + Nicotinamide adenine dinucleotide -> CO2 + Nicotinamide adenine dinucleotide - reduced + 2-Methylbutanoyl-CoA in the cytosol. 2-oxoisovalerate dehydrogenase (acylating; 3-methyl-2-oxopentanoate) (EC 1.2.1.25), no gene assigned.

Genes: WP_019511898.1, MyAD_RS06070, MyAD_RS09900, MyAD_RS21155

Subsystem: Valine, leucine and isoleucine degradation